Taurine biosynthesis in Helobdella robusta

Class: Organosulfur biosynthesis. Proteins placed by automatic annotation (unreviewed entries).

Sub-pathway: hypotaurine from L-cysteine
Step 1 of 2: cysteine dioxygenase (EC 1.13.11.20). Genes: 20210669 (T1FPC2)
  L-cysteine + O2 = 3-sulfino-L-alanine + H(+) [RHEA:20441]
